S-adenosyl-L-methionine biosynthesis in Eumeta japonica

Class: Amino-acid biosynthesis. Proteins placed by automatic annotation (unreviewed entries).

Sub-pathway: S-adenosyl-L-methionine from L-methionine
Step 1 of 1: methionine adenosyltransferase (EC 2.5.1.6). Genes: Sam-S (EVAR_45389_1, A0A4C1WPU4)
  L-methionine + ATP + H2O = S-adenosyl-L-methionine + phosphate + diphosphate [RHEA:21080]
